Organism: Ceyx cyanopectus. Proteins placed by automatic annotation (unreviewed entries).

Sub-pathway: creatine from L-arginine and glycine
Step 1 of 2: glycine amidinotransferase (EC 2.1.4.1). Genes: Gatm (CEYCYA_R02437, A0A7L4MX94)
  L-arginine + glycine = guanidinoacetate + L-ornithine [RHEA:13201]

Pathway: creatine biosynthesis (amine and polyamine biosynthesis) in Ceyx cyanopectus.
